glycerol degradation I

Organism: Corchorus capsularis
Source: CcapsularisCyc enzyme list, placed on PMN pathways by enzyme name (computationally predicted pathway/genome database)

Reactions in order:
1. glycerol [out] => glycerol [in] (TRANS-RXN-131; location: inner membrane (sensu Gram-negative Bacteria))
   no enzyme is linked to this step in the database
2. glycerol + ATP => H+ + sn-glycerol 3-phosphate + ADP (EC 2.7.1.30; GLYCEROL-KIN-RXN)
   enzyme: glycerol kinase, encoded by CCACVL1_27798, CCACVL1_03013
3. an electron-transfer quinone + sn-glycerol 3-phosphate [in] => an electron-transfer quinol + glycerone phosphate [in] (EC 1.1.5.3; RXN-15745; location: inner membrane (sensu Gram-negative Bacteria))
   no enzyme is linked to this step in the database

Genes (2): CCACVL1_27798, CCACVL1_03013

Identifier: PWY-4261
Pathway class: Glycerol Degradation
Linked pathways: glycerone phosphate -> gluconeogenesis I -> Glycolysis
Evidence in the reference record: experimental

Summary (from the reference record of this pathway):
In higher plants, the primary seed storage reserve is triacylglycerol. During seed germination, triacylglycerol is broken down to fatty acids and glycerol. Fatty acids are converted to sucrose via glyoxylate cycle to support seedling growth. Radio tracer experiments have also demonstrated that glycerol can be converted to sucrose as well. The contribution of carbon stored as glycerol is relatively small, being estimated of 5% of the total carbon. Two possible routes of glycerol catabolism have been proposed. In the first pathway, glycerol is phosphorylated to glycerol-3-phosphate by glycerol kinase, and then converted to dihydroxyacetone phosphate by glycerol-3-phosphate dehydrogenase. In the second pathway, glycerol is coverted to dihydroxyacetone by NAD-dependent glycerol dehydrogenase, and then phosphorylated to dihydroxyacetone phosphate by dihydroxyacetone kinase. The assertion of the first pathway, not the second pathway, in plants is supported by the following evidence: glycerol kinase and glycerol-3-phosphate dehydrogenase activities are detected in germinating seeds, whereas NAD-dependent glycerol dehydrogenase activity is not; the highest expression of the glycerol kinase and the FAD-dependent glycerol-3-phosphate dehydrogenase genes are detected during seed germination; the glycerol kinase mutant, gli1, of Arabidopsis is disrupted in glycerol catabolism and accumulates glycerol. It is worth noting that, in addition to the mitochondrial FAD-dependent glycerol-3-phosphate dehydrogenase, plants also have cytosolic and plastidial NAD-dependent glycerol-3-phosphate dehydrogenase that can convert glycerol-3-phosphate to dihydroxyacetone phosphate. But the NAD-dependent glycerol-3-phosphate dehydrogenase is unlikely to be involved in glycerol degradation since the equilibrium constant favors the synthesis of glycerol-3-phosphate. The product of glycerol degradation, dihydroxyacetone phosphate, can be converted to sugars via gluconeogenesis.
